Menaquinone biosynthesis in Ruegeria intermedia

Class: Quinol/quinone metabolism. Proteins placed by automatic annotation (unreviewed entries).

Sub-pathway: menaquinol from 1,4-dihydroxy-2-naphthoate
Step 2 of 2: demethylmenaquinone methyltransferase (EC 2.1.1.163); 2-methoxy-6-polyprenyl-1,4-benzoquinol methylase (EC 2.1.1.201). Genes: ubiE (SAMN05444279_112115, A0A1M4XRE7)
  a 2-demethylmenaquinol + S-adenosyl-L-methionine = a menaquinol + S-adenosyl-L-homocysteine + H(+) [RHEA:42640]
  a 2-methoxy-6-(all-trans-polyprenyl)benzene-1,4-diol + S-adenosyl-L-methionine = a 5-methoxy-2-methyl-3-(all-trans-polyprenyl)benzene-1,4-diol + S-adenosyl-L-homocysteine + H(+) [RHEA:28286]
